Heme biosynthesis in Methylibium petroleiphilum PM1

Genome GCF_000015725.1 (Betaproteobacteria); 11 of 14 orthologous groups present.

- GlnS, Glutamyl-tRNA synthetase (COG0008; EC 6.1.1.17): MPE_RS06620 (WP_011828913.1, 609 aa), MPE_RS10845 (WP_041929647.1, 468 aa), MPE_RS14630 (WP_011830482.1, 302 aa)
  tRNA(Glu) + L-glutamate + ATP = L-glutamyl-tRNA(Glu) + AMP + diphosphate
- HemA, Glutamyl-tRNA reductase (COG0373; EC 1.2.1.70): MPE_RS02635 (WP_011828124.1, 443 aa)
  (S)-4-amino-5-oxopentanoate + tRNA(Glu) + NADP(+) = L-glutamyl-tRNA(Glu) + NADPH + H(+)
- HemL, Glutamate-1-semialdehyde aminotransferase (COG0001; EC 5.4.3.8): MPE_RS16120 (WP_011830769.1, 436 aa)
  (S)-4-amino-5-oxopentanoate = 5-aminolevulinate
- HemB, Delta-aminolevulinic acid dehydratase (porphobilinogen synthase) (COG0113; EC 4.2.1.24): MPE_RS01525 (WP_041929821.1, 335 aa)
  2 5-aminolevulinate = porphobilinogen + 2 H2O + H(+)
- HemC, Porphobilinogen deaminase (COG0181; EC 2.5.1.61): MPE_RS15145 (WP_011830578.1, 317 aa)
  4 porphobilinogen + H2O = hydroxymethylbilane + 4 NH4(+)
- HemD, Uroporphyrinogen-III synthase (COG1587; EC 4.2.1.75): MPE_RS15140 (WP_011830577.1, 275 aa)
  hydroxymethylbilane = uroporphyrinogen III + H2O
- HemE, Uroporphyrinogen-III decarboxylase (COG0407; EC 4.1.1.37): MPE_RS00650 (WP_011827735.1, 372 aa)
  uroporphyrinogen III + 4 H(+) = coproporphyrinogen III + 4 CO2
- HemF, Coproporphyrinogen III oxidase, oxygen-dependent (COG0408; EC 1.3.3.3): MPE_RS06745 (WP_011828938.1, 306 aa)
  coproporphyrinogen III + O2 + 2 H(+) = protoporphyrinogen IX + 2 CO2 + 2 H2O
- HemN, Coproporphyrinogen III oxidase, SAM-dependent (COG0635; EC 1.3.98.3): MPE_RS12455 (WP_011830058.1, 476 aa), MPE_RS13635 (WP_011830287.1, 417 aa)
  coproporphyrinogen III + 2 S-adenosyl-L-methionine = protoporphyrinogen IX + 2 5'-deoxyadenosine + 2 L-methionine + 2 CO2
- HemJ, Protoporphyrinogen oxidase HemJ (COG1981; EC 1.3.99.-): MPE_RS01530 (WP_011827908.1, 142 aa)
- HemH, Protoheme ferro-lyase (ferrochelatase) (COG0276; EC 4.99.1.1): MPE_RS12585 (WP_011830083.1, 363 aa)
Not found in this genome: FldA (COG0716), HemY (COG1232), CysG2 (COG1648)
